L-valine biosynthesis in Neokomagataea tanensis

Class: Amino-acid biosynthesis. Proteins placed by automatic annotation (unreviewed entries).

Sub-pathway: L-valine from pyruvate
Step 1 of 4: acetolactate synthase (EC 2.2.1.6). Genes: ilvB (D5366_05055, A0A4Y6V3L6), ilvN (D5366_05060, A0A4Y6V434)
  2 pyruvate + H(+) = (2S)-2-acetolactate + CO2 [RHEA:25249]
Step 2 of 4: ketol-acid reductoisomerase (NADP(+)) (EC 1.1.1.86); ketol-acid reductoisomerase [NAD(P)(+)] (EC 1.1.1.383). Genes: ilvC (D5366_05065, A0A4Y6V5R1)
  (2R)-2,3-dihydroxy-3-methylbutanoate + NADP(+) = (2S)-2-acetolactate + NADPH + H(+) [RHEA:22068]
  (2R,3R)-2,3-dihydroxy-3-methylpentanoate + NADP(+) = (S)-2-ethyl-2-hydroxy-3-oxobutanoate + NADPH + H(+) [RHEA:13493]
Step 3 of 4: dihydroxy-acid dehydratase (EC 4.2.1.9). Genes: ilvD (D5366_11325, A0A4Y6V6T5)
  (2R,3R)-2,3-dihydroxy-3-methylpentanoate = (S)-3-methyl-2-oxopentanoate + H2O [RHEA:27694]
  (2R)-2,3-dihydroxy-3-methylbutanoate = 3-methyl-2-oxobutanoate + H2O [RHEA:24809]
Step 4 of 4: branched-chain-amino-acid transaminase (EC 2.6.1.42). Genes: D5366_06885 (A0A4Y6V7X6)
  L-valine + 2-oxoglutarate = 3-methyl-2-oxobutanoate + L-glutamate [RHEA:24813]
  L-isoleucine + 2-oxoglutarate = (S)-3-methyl-2-oxopentanoate + L-glutamate [RHEA:24801]
  L-leucine + 2-oxoglutarate = 4-methyl-2-oxopentanoate + L-glutamate [RHEA:18321]
